Organism: Atopobium deltae. Proteins placed by automatic annotation (unreviewed entries).

Sub-pathway: AMP from ADP
Step 1 of 1: adenylate kinase (EC 2.7.4.3). Genes: adk (HMPREF3192_01396, A0A133XQ12)
  AMP + ATP = 2 ADP [RHEA:12973]

Sub-pathway: AMP from adenine
Step 1 of 1: adenine phosphoribosyltransferase (EC 2.4.2.7). Genes: apt (HMPREF3192_01025, A0A133XS80)
  AMP + diphosphate = 5-phospho-alpha-D-ribose 1-diphosphate + adenine [RHEA:16609]

Pathway: AMP biosynthesis via salvage pathway (purine metabolism) in Atopobium deltae.
